Peroxisome - Aeromonas jandaei
KEGG pathway ajd04146
Organism: Aeromonas jandaei (Prokaryotes > Bacteria > other Gammaproteobacteria > Aeromonas)
Genes are placed on KEGG's reference pathway by orthology. The organism may not use every step.
Only part of this genome's gene assignments is listed here.
Class: Cellular Processes > Transport and catabolism

Peroxisomes are essential organelles that play a key role in redox signalling and lipid homeostasis. They contribute to many crucial metabolic processes such as fatty acid oxidation, biosynthesis of ether lipids and free radical detoxification. The biogenesis of peroxisomes starts with the early peroxins PEX3, PEX16 and PEX19 and proceeds via several steps. The import of membrane proteins into peroxisomes needs PEX19 for recognition, targeting and insertion via docking at PEX3. Matrix proteins in the cytosol are recognized by peroxisomal targeting signals (PTS) and transported to the docking complex at the peroxisomal membrane. Peroxisomes' deficiencies lead to severe and often fatal inherited peroxisomal disorders (PD). PDs are usually classified in two groups. The first group is disorders of peroxisome biogenesis which include Zellweger syndrome, and the second group is single peroxisomal enzyme deficiencies.

Genes
* icd (I6H43_18600): NADP-dependent isocitrate dehydrogenase [K00031; EC 1.1.1.42]
* I6H43_20425: hydroxymethylglutaryl-CoA lyase [K01640; EC 4.1.3.4]
* I6H43_01555: AMP-binding protein [K01897; EC 6.2.1.3]
* I6H43_07310: long-chain fatty acid--CoA ligase [K01897; EC 6.2.1.3]
* fadD (I6H43_21235): long-chain-fatty-acid--CoA ligase FadD [K01897; EC 6.2.1.3]
* nudC (I6H43_14815): NAD(+) diphosphatase [K03426; EC 3.6.1.22]
* sodB (I6H43_17015): superoxide dismutase [Fe] [K04564; EC 1.15.1.1]
